Organism: Mus musculus (translated from human by orthology)
Evidence: text mining, prediction, high-throughput screens or automatic expansion of pathway diagrams; not curated as such by hand

Text-mined or predicted regulation:
1. Egf (Pro-epidermal growth factor) acts on [this gene product] [REACH; PMID 23652203]
2. Ar (Androgen receptor) induces transcription of [this gene product] [ExTRI; PMID 12958311, 17108144]
3. Rel induces transcription of [this gene product] [ExTRI; PMID 23905995]
4. Transcription factors without a cited paper, each regulates transcription of [this gene product]: Arid2, Atf2, Six5, Smad5, Zc3h8 [ReMap, DoRothEA confidence D]; Bcl3, Myc, Yy1 [ENCODE-proximal]; Cebpa, Ctcf, Egr1, Ets1, Fos, Stat1, Tfap2c, Vdr [PAZAR, DoRothEA confidence D]
5. Phosphorylation at Tyr52 by Egf [REACH; PMID 23652203]; [this gene product] [REACH; PMID 23652203]
6. Phosphorylation at Tyr194 by Jak1 [Li2012]

Target: Rack1
Identifier: P68040
Protein name: Small ribosomal subunit protein RACK1